A KEGG organism pathway
Organism: Bremerella sp. P1 (Prokaryotes > Bacteria > Planctomycetota > Bremerella)
Derived from the reference map by orthology, which does not show that the pathway is active here.

Genes:
- dnaE (PSR63_12430): DNA polymerase III subunit alpha [K02337; EC 2.7.7.7]
- dnaX (PSR63_27295): DNA polymerase III subunit gamma/tau [K02343; EC 2.7.7.7]
- PSR63_17840: DNA polymerase III subunit [K02341; EC 2.7.7.7]
- holA (PSR63_04135): DNA polymerase III subunit delta [K02340; EC 2.7.7.7]
- dnaN (PSR63_11040): DNA polymerase III subunit beta [K02338; EC 2.7.7.7]
- dnaB (PSR63_16220): replicative DNA helicase [K02314; EC 5.6.2.3]
- PSR63_27005: DnaB-like helicase C-terminal domain-containing protein [K02314; EC 5.6.2.3]
- dnaG (PSR63_22160): DNA primase [K02316; EC 2.7.7.101]
- ssb (PSR63_16210): single-stranded DNA-binding protein [K03111]
- rnhA (PSR63_03870): ribonuclease HI [K03469; EC 3.1.26.4]
- PSR63_22660: hypothetical protein [K03469; EC 3.1.26.4]
- polA (PSR63_04075): DNA polymerase I [K02335; EC 2.7.7.7]
- ligA (PSR63_16510): NAD-dependent DNA ligase LigA [K01972; EC 6.5.1.2]

The pathway described above: DNA replication - Bremerella sp. P1
KEGG pathway brem03030
Class: Genetic Information Processing > Replication and repair

A complex network of interacting proteins and enzymes is required for DNA replication. Generally, DNA replication follows a multistep enzymatic pathway. At the DNA replication fork, a DNA helicase (DnaB or MCM complex) precedes the DNA synthetic machinery and unwinds the duplex parental DNA in cooperation with the SSB or RPA. On the leading strand, replication occurs continuously in a 5 to 3 direction, whereas on the lagging strand, DNA replication occurs discontinuously by synthesis and joining of short Okazaki fragments. In prokaryotes, the leading strand replication apparatus consists of a DNA polymerase (pol III core), a sliding clamp (beta), and a clamp loader (gamma delta complex). The DNA primase (DnaG) is needed to form RNA primers. Normally, during replication of the lagging-strand DNA template, an RNA primer is removed either by an RNase H or by the 5 to 3 exonuclease activity of DNA pol I, and the DNA ligase joins the Okazaki fragments. In eukaryotes, three DNA polymerases (alpha, delta, and epsilon) have been identified. DNA primase forms a permanent complex with DNA polymerase alpha. PCNA and RFC function as a clamp and a clamp loader. FEN 1 and RNase H1 remove the RNA from the Okazaki fragments and DNA ligase I joins the DNA.
